Pyridoxine 5'-phosphate biosynthesis in Caballeronia temeraria

Class: Cofactor biosynthesis. Proteins placed by automatic annotation (unreviewed entries).

Sub-pathway: pyridoxine 5'-phosphate from D-erythrose 4-phosphate
Step 3 of 5: phosphoserine transaminase (EC 2.6.1.52). Genes: serC (AWB76_04305, A0A158BJ53)
  4-(phosphooxy)-L-threonine + 2-oxoglutarate = (R)-3-hydroxy-2-oxo-4-phosphooxybutanoate + L-glutamate [RHEA:16573]
  O-phospho-L-serine + 2-oxoglutarate = 3-phosphooxypyruvate + L-glutamate [RHEA:14329]
Step 4 of 5: 4-hydroxythreonine-4-phosphate dehydrogenase (EC 1.1.1.262). Genes: pdxA (AWB76_06216, A0A158D003)
  4-(phosphooxy)-L-threonine + NAD(+) = 3-amino-2-oxopropyl phosphate + CO2 + NADH [RHEA:32275]
Step 5 of 5: pyridoxine 5'-phosphate synthase (EC 2.6.99.2). Genes: pdxJ (AWB76_04199, A0A158BHM2)
  3-amino-2-oxopropyl phosphate + 1-deoxy-D-xylulose 5-phosphate = pyridoxine 5'-phosphate + phosphate + 2 H2O + H(+) [RHEA:15265]
